Urea degradation in Beijerinckia indica subsp. indica ATCC 9039

Class: Nitrogen metabolism. Proteins placed by automatic annotation (unreviewed entries).

Sub-pathway: CO(2) and NH(3) from urea (urease route)
Step 1 of 1: urease (EC 3.5.1.5). Genes: ureB (Bind_3307, B2IDT4)
  urea + 2 H2O + H(+) = hydrogencarbonate + 2 NH4(+) [RHEA:20557]
